Glycolysis in Pseudoxanthomonas suwonensis 11-1

Class: Carbohydrate degradation. Proteins placed by automatic annotation (unreviewed entries).

Sub-pathway: D-glyceraldehyde 3-phosphate and glycerone phosphate from D-glucose
Step 2 of 4: glucose-6-phosphate isomerase (EC 5.3.1.9). Genes: pgi (Psesu_1054, E6WRV5)
  alpha-D-glucose 6-phosphate = beta-D-fructose 6-phosphate [RHEA:11816]
Step 3 of 4: diphosphate--fructose-6-phosphate 1-phosphotransferase (EC 2.7.1.90). Genes: pfp (Psesu_2636, E6WWI8)
  beta-D-fructose 6-phosphate + diphosphate = beta-D-fructose 1,6-bisphosphate + phosphate + H(+) [RHEA:13613]
Step 4 of 4: fructose-bisphosphate aldolase (EC 4.1.2.13). Genes: Psesu_2402 (E6WVN6)
  beta-D-fructose 1,6-bisphosphate = D-glyceraldehyde 3-phosphate + dihydroxyacetone phosphate [RHEA:14729]

Sub-pathway: D-glyceraldehyde 3-phosphate from glycerone phosphate
Step 1 of 1: triose-phosphate isomerase (EC 5.3.1.1). Genes: tpiA (Psesu_1847, E6WU40)
  D-glyceraldehyde 3-phosphate = dihydroxyacetone phosphate [RHEA:18585]

Sub-pathway: pyruvate from D-glyceraldehyde 3-phosphate
Step 2 of 5: phosphoglycerate kinase (EC 2.7.2.3). Genes: pgk (Psesu_0728, E6WRC3)
  (2R)-3-phosphoglycerate + ATP = (2R)-3-phospho-glyceroyl phosphate + ADP [RHEA:14801]
Step 3 of 5: phosphoglycerate mutase (2,3-diphosphoglycerate-dependent) (EC 5.4.2.11); phosphoglycerate mutase (2,3-diphosphoglycerate-independent) (EC 5.4.2.12). Genes: gpmA (Psesu_1890, E6WUM9)
  (2R)-2-phosphoglycerate = (2R)-3-phosphoglycerate [RHEA:15901]
Step 4 of 5: phosphopyruvate hydratase (EC 4.2.1.11). Genes: eno (Psesu_0893, E6WRL3)
  (2R)-2-phosphoglycerate = phosphoenolpyruvate + H2O [RHEA:10164]
Step 5 of 5: pyruvate kinase (EC 2.7.1.40). Genes: Psesu_2403 (E6WVN7)
  pyruvate + ATP = phosphoenolpyruvate + ADP + H(+) [RHEA:18157]

Not placed at a step:
Other members. Genes: Psesu_0062 (E6WP26)
